MapMan bin: Protein modification > lipidation > glycophosphatidylinositol (GPI) anchor addition > GPI pre-assembly > GPI N-acetylglucosamine transferase complex > component PIG-P
Species: Coffea canephora
Database: MapMan bin assignment (PLAZA 5.0)
Identifier: 18.3.4.1.1.4
Parent bin: Protein modification > lipidation > glycophosphatidylinositol (GPI) anchor addition > GPI pre-assembly > GPI N-acetylglucosamine transferase complex

Genes assigned to this bin (1):
- Cc02_g25750
